Organism: Durio zibethinus
Source: MapMan bin assignment (PLAZA 5.0)

Genes assigned to this bin (2):
- Duzib093G2007
- Duzib106G0374

MapMan bin: RNA biosynthesis > organelle machinery > RNA polymerase activities > plastid-encoded RNA polymerase (PEP) complex > regulatory co-factor components > component TAC13
Identifier: 15.6.1.2.3.4
Parent bin: RNA biosynthesis > organelle machinery > RNA polymerase activities > plastid-encoded RNA polymerase (PEP) complex > regulatory co-factor components
